Lanosterol biosynthesis in Verruconis gallopava

Class: Terpene metabolism. Proteins placed by automatic annotation (unreviewed entries).

Sub-pathway: lanosterol from farnesyl diphosphate
Step 1 of 3: squalene synthase (EC 2.5.1.21). Genes: PV09_02072 (A0A0D1Z2M1)
  2 (2E,6E)-farnesyl diphosphate + NADH + H(+) = squalene + 2 diphosphate + NAD(+) [RHEA:32299]
  2 (2E,6E)-farnesyl diphosphate + NADPH + H(+) = squalene + 2 diphosphate + NADP(+) [RHEA:32295]
Step 2 of 3: squalene monooxygenase (EC 1.14.14.17). Genes: PV09_06255 (A0A0D2A6T4), PV09_08042 (A0A0D2AMG8)
  squalene + reduced [NADPH--hemoprotein reductase] + O2 = (S)-2,3-epoxysqualene + oxidized [NADPH--hemoprotein reductase] + H2O + H(+) [RHEA:25282]
